Heme O biosynthesis in Halonotius aquaticus

Class: Porphyrin-containing compound metabolism. Proteins placed by automatic annotation (unreviewed entries).

Sub-pathway: heme O from protoheme
Step 1 of 1: heme o synthase (EC 2.5.1.141). Genes: ctaB (DM826_02890, A0A3A6QCN6)
  heme b + (2E,6E)-farnesyl diphosphate + H2O = Fe(II)-heme o + diphosphate [RHEA:28070]
